A KEGG organism pathway
Organism: Hirundo rustica (Barn swallow) (Eukaryotes > Animals > Birds > Passeriformes)
The steps and any description are KEGG's general ones. This genome's genes are matched to them by orthology.

## Interactions and regulation (reference wiring, genes placed by orthology)
  TGFB2/TGFB3 activates TGFBR1/TGFBR2/120755239 [TGFBR2].
  TGFBR1/TGFBR2/120755239 [TGFBR2] activates SMAD2/SMAD3/120764834 [SMAD2].
  SMAD2/SMAD3/120764834 [SMAD2] induces expression of 120765825 [CDKN2B].
  120765825 [CDKN2B] inhibits the complex of CDK6 + CCND1/CCND2/CCND3.
  The complex of CDK6 + CCND1/CCND2/CCND3 inhibits RB1/RBL1/RBL2 by phosphorylation.
  RB1/RBL1/RBL2 inhibits E2F1 group (E2F1, E2F2, E2F3, E2F5, E2F4).
  E2F1 group induces expression of MYBL2.
  MYBL2 binds LIN9 group (LIN9, LIN52, LIN54, RBBP4).
  CDK6 binds CCND1/CCND2/CCND3.
  PIK3CA group (PIK3CA, PIK3CB, PIK3CD, PIK3R3, PIK3R2, PIK3R1) indirectly inhibits FOXO1/FOXO3.
  FOXO1/FOXO3 binds SMAD2/SMAD3/120764834 [SMAD2].
  SIRT1 inhibits FOXO3.
  FOXO3 induces expression of CDKN1A.
  CDKN1A inhibits the complex of CDK2 + CCNA1/CCNA2, the complex of CDK2 + CCNE1/CCNE2 and the complex of CDK6 + CCND1/CCND2/CCND3.
  The complex of CDK6 + CCND1/CCND2/CCND3 inhibits RB1/RBL1/RBL2 by phosphorylation.
  The complex of CDK2 + CCNE1/CCNE2 inhibits RB1/RBL1/RBL2 by phosphorylation.
  The complex of CDK2 + CCNA1/CCNA2 activates MYBL2 by phosphorylation.
  PTEN inhibits Phosphatidylinositol-3,4,5-trisphosphate.
  Phosphatidylinositol-3,4,5-trisphosphate activates AKT3/AKT1/120748068 [AKT].
  AKT3/AKT1/120748068 [AKT] inhibits FOXO3 and TSC1/TSC2 by phosphorylation.
  TSC1/TSC2 inhibits RHEB.
  RHEB activates MTOR.
  The complex of SMAD2/SMAD3/120764834 [SMAD2] + FOXO1/FOXO3 induces expression of CDKN1A.
  CDKN1A inhibits the complex of CDK2 + CCNE1/CCNE2.
  The complex of CDK2 + CCNE1/CCNE2 inhibits RB1/RBL1/RBL2 by phosphorylation.
  CDK2 binds CCNE1/CCNE2.
  KRAS group (KRAS, NRAS, RRAS2, MRAS, HRAS) activates PIK3CA group, RASSF5 and RAF1.
  KRAS group activates Hydroxyl radical/Hydrogen peroxide.
  PIK3CA group activates Phosphatidylinositol-3,4,5-trisphosphate.
  RASSF5 activates HIPK2 group (HIPK2, HIPK3, HIPK4, HIPK1) and PPP1CA/PPP1CB/PPP1CC.
  PPP1CA/PPP1CB/PPP1CC activates RB1/RBL1/RBL2 by dephosphorylation.
  RAF1 activates MAP2K1/MAP2K2 by phosphorylation.
  MAP2K1/MAP2K2 activates MAPK1 by phosphorylation.
  MAPK1 activates ETS1 and MAPK11 group (MAPK11, MAPK12, MAPK13, MAPK14) by phosphorylation.
  Hydroxyl radical/Hydrogen peroxide activates MAP2K3/MAP2K6.
  MAP2K3/MAP2K6 activates MAPK11 group by phosphorylation.
  The complex of RASSF5 + BTRC/FBXW11 inhibits MDM2.
  The complex of MRE11 + RAD50 + NBN binds RAD50.
  The complex of MRE11 + RAD50 + NBN activates ATM by phosphorylation.
  ATM inhibits SQSTM1.
  ATM activates CHEK2 by phosphorylation.
  SQSTM1 inhibits GATA4.
  GATA4 induces expression of TRAF3IP2.
  TRAF3IP2 indirectly activates NFKB1/RELA.
  The complex of RAD9A/RAD9B + RAD1 + HUS1 binds RAD1.
  The complex of RAD9A/RAD9B + RAD1 + HUS1 activates ATR by phosphorylation.
  ATR activates CHEK1 by phosphorylation.
  ATR inhibits SQSTM1.
  CHEK1 inhibits CDC25A by phosphorylation.
  CDC25A activates the complex of CDK1 + CCNB2/CCNB3, the complex of CDK2 + CCNE1/CCNE2 and the complex of CDK6 + CCND1/CCND2/CCND3.
  The complex of CDK2 + CCNE1/CCNE2 inhibits RB1/RBL1/RBL2 by phosphorylation.
  The complex of CDK6 + CCND1/CCND2/CCND3 inhibits RB1/RBL1/RBL2 by phosphorylation.
  GADD45A/GADD45B/GADD45G inhibits the complex of CDK1 + CCNB2/CCNB3.
  CDK2 binds CCNA1/CCNA2.
  CDK1 binds CCNB2/CCNB3.
  Sirolimus inhibits MTOR.
  MTOR inhibits EIF4EBP1 by phosphorylation.
  MAPKAPK2 inhibits ZFP36L2/ZFP36L1 by phosphorylation.
  Calcium cation activates CALM2/CALM1/120752036 [CALM] and CAPN1/CAPN11/CAPN2.
  CALM2/CALM1/120752036 [CALM] activates PPP3CA group (PPP3CA, PPP3CB, PPP3CC, PPP3R1).
  PPP3CA group activates NFATC1/NFATC2/NFATC3 by dephosphorylation.
  SLC25A6/SLC25A4/SLC25A5 binds the complex of SLC25A6/SLC25A4/SLC25A5 + VDAC1/VDAC2/VDAC3 + PPID.

## Genes
  PIK3CA (120756929): phosphatidylinositol 4,5-bisphosphate 3-kinase catalytic subunit alpha isoform [K00922; EC 2.7.1.153]
  PIK3CB (120757477): phosphatidylinositol 4,5-bisphosphate 3-kinase catalytic subunit beta isoform [K00922; EC 2.7.1.153]
  PIK3CD (120762378): LOW QUALITY PROTEIN: phosphatidylinositol 4,5-bisphosphate 3-kinase catalytic subunit delta isoform [K00922; EC 2.7.1.153]
  PTEN (120755649): phosphatidylinositol 3,4,5-trisphosphate 3-phosphatase and dual-specificity protein phosphatase PTEN [K01110; EC 3.1.3.16, 3.1.3.48, 3.1.3.67]
  CAPN1 (120747629): calpain-1 [K01367; EC 3.4.22.52]
  CAPN11 (120750165): calpain-1 [K01367; EC 3.4.22.52]
  CDK1 (120755694): cyclin-dependent kinase 1 [K02087; EC 2.7.11.22, 2.7.11.23]
  CDK6 (120758468): cyclin-dependent kinase 6 isoform X1 [K02091; EC 2.7.11.22]
  CALM2 (120751213): calmodulin-2 [K02183]
  120752036: calmodulin, striated muscle-like [K02183]
  CALM1 (120753594): calmodulin-1 [K02183]
  CDK2 (120764483): cyclin-dependent kinase 2 isoform X1 [K02206; EC 2.7.11.22]
  CHEK1 (120762582): serine/threonine-protein kinase Chk1 [K02216; EC 2.7.11.1]
  NFKB1 (120752794): nuclear factor NF-kappa-B p105 subunit [K02580]
  PIK3R3 (120756367): phosphatidylinositol 3-kinase regulatory subunit gamma isoform X1 [K02649]
  PIK3R2 (120763569): phosphatidylinositol 3-kinase regulatory subunit beta [K02649]
  PIK3R1 (120765192): phosphatidylinositol 3-kinase regulatory subunit alpha isoform X1 [K02649]
  ETS1 (120762551): C-ets-1 [K02678]
  RAD1 (120748257): cell cycle checkpoint protein [K02830; EC 3.1.11.2]
  HRAS (120753590): GTPase HRas [K02833]
  BTRC (120755604): F-box and WD-40 domain protein 1/11 [K03362]
  FBXW11 (120759168): F-box and WD-40 domain protein 1/11 [K03362]
  CAPN2 (120750694): calpain-2 [K03853; EC 3.4.22.53]
  PPP3CA (120752669): serine/threonine-protein phosphatase 2B catalytic subunit [K04348; EC 3.1.3.16]
  PPP3CB (120756095): serine/threonine-protein phosphatase 2B catalytic subunit [K04348; EC 3.1.3.16]
  PPP3CC (120764008): serine/threonine-protein phosphatase 2B catalytic subunit [K04348; EC 3.1.3.16]
  RAF1 (120758250): RAF proto-oncogene serine/threonine-protein kinase isoform X1 [K04366; EC 2.7.11.1]
  MAP2K1 (120758598): dual specificity mitogen-activated protein kinase kinase 1 [K04368; EC 2.7.12.2]
  MAP2K2 (120763546): dual specificity mitogen-activated protein kinase kinase 2 [K04369; EC 2.7.12.2]
  MAPK1 (120760754): mitogen-activated protein kinase 1 [K04371; EC 2.7.11.24]
  MYC (120752847): myc proto-oncogene protein [K04377]
  120755239: TGF-beta receptor type-2-like [K04388; EC 2.7.11.30]
  TGFBR2 (120759595): TGF-beta receptor type-2 [K04388; EC 2.7.11.30]
  GADD45A (120756509): growth arrest and DNA-damage-inducible protein [K04402]
  GADD45B (120763336): growth arrest and DNA-damage-inducible protein [K04402]
  GADD45G (120765366): growth arrest and DNA-damage-inducible protein [K04402]
  MAP2K3 (120759791): dual specificity mitogen-activated protein kinase kinase 3 isoform X2 [K04432; EC 2.7.12.2]
  MAP2K6 (120761127): dual specificity mitogen-activated protein kinase kinase 6 [K04433; EC 2.7.12.2]
  MAPK11 (120751527): mitogen-activated protein kinase 11 isoform X1 [K04441; EC 2.7.11.24]
  MAPK12 (120751528): mitogen-activated protein kinase 12 isoform X1 [K04441; EC 2.7.11.24]
  MAPK13 (120762702): mitogen-activated protein kinase 13 isoform X2 [K04441; EC 2.7.11.24]
  MAPK14 (120762703): mitogen-activated protein kinase 14 isoform X1 [K04441; EC 2.7.11.24]
  MAPKAPK2 (120762891): MAP kinase-activated protein kinase 2 [K04443; EC 2.7.11.1]
  NFATC1 (120750833): nuclear factor of activated T-cells, cytoplasmic 1 [K04446]
  120748068: RAC-beta serine/threonine-protein kinase [K04456; EC 2.7.11.1]
  AKT3 (120749824): RAC-gamma serine/threonine-protein kinase [K04456; EC 2.7.11.1]
  AKT1 (120754015): RAC-alpha serine/threonine-protein kinase isoform X1 [K04456; EC 2.7.11.1]
  120764834: mothers against decapentaplegic homolog 2 [K04500]
  SMAD2 (120765388): mothers against decapentaplegic homolog 2 [K04500]
  CCND1 (120754042): G1/S-specific cyclin-D1 isoform X1 [K04503]
  TGFBR1 (120750980): TGF-beta receptor type-1 isoform X1 [K04674; EC 2.7.11.30]
  RBL1 (120760027): retinoblastoma-like protein 1 [K04681]
  E2F5 (120755255): transcription factor E2F4/5 [K04682]
  E2F4 (120757841): transcription factor E2F4/5 [K04682]
  120765825: cyclin-dependent kinase 4 inhibitor B-like [K04685]
  ATM (120765545): serine-protein kinase ATM isoform X1 [K04728; EC 2.7.11.1]
  RELA (120747638): transcription factor p65 [K04735]
  CACNA1D (120758054): voltage-dependent L-type calcium channel subunit alpha-1D isoform X2 [K04851]
  ITPR1 (120758348): inositol 1,4,5-trisphosphate receptor type 1 [K04958]
  ITPR2 (120751508): inositol 1,4,5-triphosphate receptor type 2 [K04959]
  ITPR3 (120762731): inositol 1,4,5-triphosphate receptor type 3 [K04960]
  TRPV4 (120760512): transient receptor potential cation channel subfamily V member 4 [K04973]
  TRPM7 (120758977): transient receptor potential cation channel subfamily M member 7 isoform X1 [K04982; EC 2.7.11.1]
  IL6 (120751263): interleukin 6 [K05405]
  VDAC1 (120759241): voltage-dependent anion channel protein 1 [K05862]
  SLC25A6 (120748566): solute carrier family 25 (mitochondrial adenine nucleotide translocator), member 4/5/6/31 [K05863]
  SLC25A4 (120752732): solute carrier family 25 (mitochondrial adenine nucleotide translocator), member 4/5/6/31 [K05863]
  SLC25A5 (120765123): solute carrier family 25 (mitochondrial adenine nucleotide translocator), member 4/5/6/31 [K05863]
  PPID (120752893): peptidyl-prolyl isomerase D [K05864; EC 5.2.1.8]
  PPP3R1 (120749962): serine/threonine-protein phosphatase 2B regulatory subunit [K06268]
  PPP1CA (120748088): serine/threonine-protein phosphatase PP1-alpha catalytic subunit [K06269; EC 3.1.3.16]
  PPP1CB (120749759): serine/threonine-protein phosphatase PP1-beta catalytic subunit isoform X1 [K06269; EC 3.1.3.16]
  PPP1CC (120760480): serine/threonine-protein phosphatase PP1-gamma catalytic subunit [K06269; EC 3.1.3.16]
  RB1 (120748645): retinoblastoma-associated protein [K06618]
  E2F3 (120753526): transcription factor E2F3 [K06620]
  CDKN1A (120762768): cyclin-dependent kinase inhibitor 1A [K06625]
  CCNE1 (120757667): G1/S-specific cyclin-E1 [K06626]
  CCNE2 (120760478): G1/S-specific cyclin-E1 [K06626]
  CCNA1 (120748801): cyclin-A [K06627]
  CCNA2 (120753213): cyclin-A [K06627]
  ATR (120757382): serine/threonine-protein kinase ATR [K06640; EC 2.7.11.1]
  CHEK2 (120760510): serine/threonine-protein kinase Chk2 isoform X1 [K06641; EC 2.7.11.1]
  MDM2 (120751367): E3 ubiquitin-protein ligase Mdm2 isoform X1 [K06643; EC 2.3.2.27]
  CDC25A (120763061): M-phase inducer phosphatase 1 [K06645; EC 3.1.3.48]
  FOXO1 (120748904): forkhead box protein O1 [K07201]
  MTOR (120762194): serine/threonine-protein kinase mTOR isoform X1 [K07203; EC 2.7.11.1]
  EIF4EBP1 (120764044): eukaryotic translation initiation factor 4E-binding protein 1 isoform X1 [K07205]
  TSC1 (120761612): hamartin isoform X1 [K07206]
  TSC2 (120759865): tuberin isoform X1 [K07207]
  RHEB (120765260): GTP-binding protein Rheb isoform X1 [K07208]
  KRAS (120751789): GTPase KRas [K07827]
  NRAS (120762833): GTPase NRas [K07828]
  RRAS2 (120754077): ras-related protein R-Ras2 [K07830]
  MRAS (120755007): ras-related protein M-Ras isoform X1 [K07831]
  RASSF5 (120762750): Ras association domain-containing protein 5 [K08015]
  HIPK2 (120751458): homeodomain-interacting protein kinase 2 isoform X1 [K08826; EC 2.7.11.1]
  HIPK3 (120754466): homeodomain-interacting protein kinase 3 isoform X2 [K08826; EC 2.7.11.1]
  HIPK4 (120762244): homeodomain-interacting protein kinase 4 [K08826; EC 2.7.11.1]
  HIPK1 (120762705): homeodomain-interacting protein kinase 1 isoform X1 [K08826; EC 2.7.11.1]
  GATA4 (120750170): transcription factor GATA-4 isoform X1 [K09183]
  E2F2 (120763024): transcription factor E2F2 [K09389]
  FOXO3 (120751112): forkhead box protein O3 [K09408]
  120752974: interleukin-8-like [K10030]
  120753087: interleukin-8-like [K10030]
  120753109: interleukin-8-like [K10030]
  IGFBP3 (120763034): insulin-like growth factor-binding protein 3 [K10138]
  CCND2 (120752269): G1/S-specific cyclin-D2 [K10151]
  CCND3 (120762882): G1/S-specific cyclin-D3 [K10152]
  RBBP4 (120763076): histone-binding protein RBBP4 isoform X1 [K10752]
  MRE11 (120749131): double-strand break repair protein MRE11 [K10865]
  RAD50 (120759292): DNA repair protein RAD50 [K10866; EC 3.6.-.-]
  NBN (120761834): nibrin [K10867]
  HUS1 (120750481): HUS1 checkpoint protein [K10903]
  RAD9A (120748087): cell cycle checkpoint control protein RAD9A [K10994; EC 3.1.11.2]
  RAD9B (120760651): cell cycle checkpoint control protein RAD9B [K10995]
  SIRT1 (120755566): NAD-dependent protein deacetylase sirtuin 1 [K11411; EC 2.3.1.286]
  TGFB2 (120750747): transforming growth factor beta-2 proprotein isoform X1 [K13376]
  TGFB3 (120753598): transforming growth factor beta-3 [K13377]
  SQSTM1 (120759243): sequestosome-1 isoform X1 [K14381]
  VDAC2 (120756206): voltage-dependent anion channel protein 2 [K15040]
  VDAC3 (120764070): voltage-dependent anion channel protein 3 [K15041]
  RBL2 (120757544): retinoblastoma-like protein 2 [K16332]
  NFATC2 (120760183): nuclear factor of activated T-cells, cytoplasmic 2 [K17332]
  NFATC3 (120757612): nuclear factor of activated T-cells, cytoplasmic 3 [K17333]
  E2F1 (120760111): transcription factor E2F1 [K17454]
  ZFP36L2 (120750517): mRNA decay activator protein ZFP36L2 [K18753]
  ZFP36L1 (120754588): mRNA decay activator protein ZFP36L1 [K18753]
  MCU (120755774): calcium uniporter protein, mitochondrial [K20858]
  TRAF3IP2 (120750962): adaptor protein CIKS [K21124]
  MYBL2 (120760198): myb-related protein B [K21769]
  CCNB2 (120758531): G2/mitotic-specific cyclin-B2 [K21770]
  CCNB3 (120762169): G2/mitotic-specific cyclin-B3 [K21771]
  LIN9 (120750903): protein lin-9 [K21773]
  LIN52 (120753961): protein lin-52 [K21775]
  LIN54 (120752633): protein lin-54 [K21776]
  SMAD3 (120758627): mothers against decapentaplegic homolog 3 [K23605]

This pathway is Cellular senescence - Hirundo rustica (Barn swallow).
KEGG pathway hrt04218
Class: Cellular Processes > Cell growth and death

Cellular senescence is a state of irreversible cellular arrest and can be triggered by a number of factors, such as telomere shortening, oncogene activation, irradiation, DNA damage and oxidative stress. It is characterized by enlarged flattened morphology, senescence-associated beta-galactosidase (SA-b-gal) activity, secretion of inflammatory cytokines, growth factors and matrix metalloproteinases, as part of the senescence-associated secretory phenotype (SASP). Cellular senescence is functionally associated with many biological processes including aging, tumor suppression, placental biology, embryonic development, and wound healing.
